One subsystem of EMBL GEMs Marivita geojedonensis DPG 138, a genome-scale metabolic model of Marivita geojedonensis DPG 138: 5 reactions and 3 genes.
The model file names no subsystems; reactions are grouped by the subsystem or pathway that their identifiers have in BiGG, VMH, KEGG or MetaCyc, so a group may be only a fragment of its pathway.

1. 3 4 dihydroxyphenylacetate 2 3 dioxygenase, EC 1.13.11.15
   O2 + 3-4-Dihydroxyphenylacetate -> H+ + 2-Hydroxy-5-carboxymethylmuconate-Semialdehyde  (cytosol)

2. 4 carboxy 2 hydroxymuconate 6 semialdehyde dehydrogenase, EC 1.2.1.60
   H2O + NAD+ + 2-Hydroxy-5-carboxymethylmuconate-Semialdehyde -> 2 H+ + NADH + 5-Carboxymethyl-2-hydroxymuconate  (cytosol)
   Genes: WP_085637722.1

3. 5 carboxy 2 oxohept 3 enedioate decarboxylation
   H+ + 5-Carboxy-2-oxohept-3-enedioate -> CO2 + 2-Hydroxyhepta-2-4-dienedioate  (cytosol)
   Genes: WP_085636282.1

4. 2hh24dd hydratase
   H2O + 2-Hydroxyhepta-2-4-dienedioate -> 4-Hydroxy-2-ketopimelate  (cytosol)

5. 4h2kpi Lyase, EC 4.1.2.52
   4-Hydroxy-2-ketopimelate -> Pyruvate + Succinic semialdehyde  (cytosol)
   Genes: WP_085634794.1

Subsystem: 4 hydroxyphenylacetate catabolism